Regulon: Cagra.0114s0023 targets
Species: Capsella grandiflora
Database: PlantRegMap
Method: promoter scan with the factor's binding motif, no further support

Genes with the motif in their promoter (1222):
Cagra.0001s0004, Cagra.0001s0005, Cagra.0003s0040, Cagra.0004s0009, Cagra.0004s0015, Cagra.0005s0008, Cagra.0007s0003, Cagra.0007s0006, Cagra.0007s0064, Cagra.0013s0003, Cagra.0013s0004, Cagra.0026s0003, Cagra.0026s0005, Cagra.0026s0006, Cagra.0026s0017, Cagra.0026s0034, Cagra.0026s0060, Cagra.0027s0015, Cagra.0050s0028, Cagra.0050s0074, Cagra.0050s0075, Cagra.0050s0084, Cagra.0050s0112, Cagra.0050s0120, Cagra.0053s0004,
Cagra.0053s0013, Cagra.0053s0026, Cagra.0056s0025, Cagra.0056s0028, Cagra.0056s0029, Cagra.0056s0031, Cagra.0062s0028, Cagra.0062s0043, Cagra.0068s0004, Cagra.0068s0013, Cagra.0069s0006, Cagra.0084s0030, Cagra.0084s0035, Cagra.0084s0075, Cagra.0084s0076, Cagra.0084s0083, Cagra.0084s0089, Cagra.0086s0014, Cagra.0086s0017, Cagra.0086s0023, Cagra.0086s0058, Cagra.0086s0062, Cagra.0096s0007, Cagra.0096s0041, Cagra.0096s0077,
Cagra.0096s0085, Cagra.0104s0019, Cagra.0110s0010, Cagra.0114s0015, Cagra.0114s0044, Cagra.0114s0062, Cagra.0117s0006, Cagra.0120s0002, Cagra.0120s0003, Cagra.0133s0043, Cagra.0133s0057, Cagra.0133s0060, Cagra.0134s0001, Cagra.0134s0005, Cagra.0147s0029, Cagra.0147s0037, Cagra.0149s0002, Cagra.0154s0003, Cagra.0154s0011, Cagra.0154s0013, Cagra.0154s0019, Cagra.0154s0033, Cagra.0154s0035, Cagra.0179s0032, Cagra.0202s0003,
Cagra.0202s0043, Cagra.0202s0047, Cagra.0216s0044, Cagra.0218s0003, Cagra.0218s0008, Cagra.0228s0002, Cagra.0228s0007, Cagra.0228s0048, Cagra.0239s0006, Cagra.0239s0008, Cagra.0239s0015, Cagra.0239s0020, Cagra.0239s0038, Cagra.0239s0039, Cagra.0239s0056, Cagra.0239s0065, Cagra.0244s0002, Cagra.0244s0009, Cagra.0248s0011, Cagra.0248s0016, Cagra.0248s0021, Cagra.0248s0050, Cagra.0248s0068, Cagra.0248s0069, Cagra.0248s0094,
Cagra.0248s0101, Cagra.0248s0102, Cagra.0248s0118, Cagra.0248s0119, Cagra.0255s0001, Cagra.0255s0012, Cagra.0255s0013, Cagra.0255s0017, Cagra.0255s0029, Cagra.0255s0031, Cagra.0255s0032, Cagra.0255s0034, Cagra.0255s0039, Cagra.0259s0003, Cagra.0268s0018, Cagra.0277s0014, Cagra.0277s0020, Cagra.0277s0027, Cagra.0277s0029, Cagra.0301s0002, Cagra.0301s0040, Cagra.0301s0075, Cagra.0301s0078, Cagra.0301s0085, Cagra.0301s0093,
Cagra.0301s0094, Cagra.0301s0105, Cagra.0301s0112, Cagra.0316s0003, Cagra.0316s0018, Cagra.0316s0020, Cagra.0316s0039, Cagra.0316s0066, Cagra.0316s0073, Cagra.0316s0079, Cagra.0327s0005, Cagra.0334s0002, Cagra.0334s0005, Cagra.0334s0006, Cagra.0334s0022, Cagra.0338s0017, Cagra.0338s0025, Cagra.0342s0033, Cagra.0342s0044, Cagra.0342s0045, Cagra.0345s0004, Cagra.0345s0008, Cagra.0352s0032, Cagra.0352s0034, Cagra.0363s0001,
Cagra.0380s0013, Cagra.0380s0019, Cagra.0380s0020, Cagra.0380s0064, Cagra.0380s0083, Cagra.0380s0084, Cagra.0389s0012, Cagra.0402s0022, Cagra.0402s0033, Cagra.0402s0077, Cagra.0402s0083, Cagra.0407s0002, Cagra.0410s0004, Cagra.0410s0005, Cagra.0427s0003, Cagra.0430s0019, Cagra.0430s0021, Cagra.0430s0036, Cagra.0434s0014, Cagra.0434s0050, Cagra.0434s0051, Cagra.0444s0001, Cagra.0445s0002, Cagra.0447s0005, Cagra.0448s0011,
Cagra.0448s0012, Cagra.0448s0013, Cagra.0448s0056, Cagra.0450s0005, Cagra.0450s0006, Cagra.0450s0014, Cagra.0450s0020, Cagra.0450s0025, Cagra.0454s0002, Cagra.0456s0004, Cagra.0483s0050, Cagra.0483s0080, Cagra.0484s0001, Cagra.0495s0012, Cagra.0495s0024, Cagra.0495s0025, Cagra.0495s0030, Cagra.0495s0040, Cagra.0503s0004, Cagra.0534s0024, Cagra.0534s0035, Cagra.0534s0044, Cagra.0535s0004, Cagra.0535s0005, Cagra.0537s0009,
Cagra.0537s0029, Cagra.0542s0008, Cagra.0542s0011, Cagra.0542s0013, Cagra.0542s0031, Cagra.0542s0050, Cagra.0542s0057, Cagra.0549s0003, Cagra.0551s0028, Cagra.0551s0039, Cagra.0551s0053, Cagra.0551s0062, Cagra.0558s0005, Cagra.0562s0037, Cagra.0562s0051, Cagra.0566s0009, Cagra.0566s0016, Cagra.0567s0001, Cagra.0567s0026, Cagra.0568s0013, Cagra.0568s0031, Cagra.0568s0067, Cagra.0568s0069, Cagra.0568s0070, Cagra.0568s0074,
Cagra.0568s0123, Cagra.0568s0146, Cagra.0568s0167, Cagra.0568s0179, Cagra.0568s0183, Cagra.0568s0192, Cagra.0569s0001, Cagra.0570s0033, Cagra.0578s0007, Cagra.0578s0018, Cagra.0605s0050, Cagra.0605s0073, Cagra.0605s0079, Cagra.0605s0080, Cagra.0609s0001, Cagra.0612s0010, Cagra.0612s0021, Cagra.0612s0029, Cagra.0612s0038, Cagra.0612s0049, Cagra.0618s0001, Cagra.0618s0005, Cagra.0622s0003, Cagra.0635s0034, Cagra.0650s0010,
Cagra.0664s0009, Cagra.0664s0049, Cagra.0664s0059, Cagra.0664s0070, Cagra.0666s0029, Cagra.0666s0030, Cagra.0682s0004, Cagra.0683s0010, Cagra.0684s0039, Cagra.0686s0026, Cagra.0686s0028, Cagra.0686s0047, Cagra.0686s0057, Cagra.0690s0009, Cagra.0690s0011, Cagra.0690s0014, Cagra.0690s0018, Cagra.0690s0029, Cagra.0690s0032, Cagra.0690s0046, Cagra.0691s0006, Cagra.0698s0018, Cagra.0698s0019, Cagra.0698s0021, Cagra.0698s0029,
Cagra.0701s0030, Cagra.0712s0028, Cagra.0712s0040, Cagra.0716s0017, Cagra.0716s0025, Cagra.0716s0041, Cagra.0716s0042, Cagra.0716s0053, Cagra.0726s0001, Cagra.0736s0022, Cagra.0736s0037, Cagra.0751s0008, Cagra.0751s0016, Cagra.0751s0033, Cagra.0764s0007, Cagra.0796s0006, Cagra.0796s0008, Cagra.0799s0031, Cagra.0799s0035, Cagra.0799s0044, Cagra.0799s0052, Cagra.0805s0005, Cagra.0808s0016, Cagra.0812s0012, Cagra.0820s0005,
Cagra.0824s0028, Cagra.0824s0030, Cagra.0824s0031, Cagra.0824s0035, Cagra.0824s0067, Cagra.0824s0085, Cagra.0824s0086, Cagra.0824s0121, Cagra.0824s0129, Cagra.0834s0053, Cagra.0844s0035, Cagra.0844s0040, Cagra.0846s0013, Cagra.0851s0003, Cagra.0853s0001, Cagra.0860s0002, Cagra.0860s0013, Cagra.0866s0001, Cagra.0876s0038, Cagra.0876s0039, Cagra.0884s0013, Cagra.0888s0012, Cagra.0888s0035, Cagra.0891s0001, Cagra.0891s0025,
Cagra.0891s0031, Cagra.0897s0004, Cagra.0897s0005, Cagra.0897s0018, Cagra.0897s0019, Cagra.0897s0020, Cagra.0897s0032, Cagra.0897s0049, Cagra.0897s0050, Cagra.0897s0091, Cagra.0906s0009, Cagra.0906s0017, Cagra.0906s0018, Cagra.0906s0020, Cagra.0909s0007, Cagra.0909s0012, Cagra.0909s0026, Cagra.0914s0001, Cagra.0917s0019, Cagra.0917s0029, Cagra.0917s0071, Cagra.0922s0004, Cagra.0922s0008, Cagra.0922s0009, Cagra.0925s0002,
Cagra.0925s0050, Cagra.0925s0051, Cagra.0925s0066, Cagra.0925s0067, Cagra.0926s0009, Cagra.0926s0038, Cagra.0926s0065, Cagra.0926s0071, Cagra.0926s0081, Cagra.0926s0116, Cagra.0932s0005, Cagra.0946s0001, Cagra.0946s0007, Cagra.0946s0008, Cagra.0946s0009, Cagra.0946s0010, Cagra.0946s0023, Cagra.0946s0024, Cagra.0946s0033, Cagra.0951s0002, Cagra.0959s0001, Cagra.0993s0042, Cagra.0993s0043, Cagra.10009s0001, Cagra.1013s0019,
Cagra.1013s0042, Cagra.10175s0001, Cagra.10175s0004, Cagra.10198s0004, Cagra.10221s0023, Cagra.10269s0001, Cagra.10347s0001, Cagra.1036s0004, Cagra.1036s0018, Cagra.1036s0021, Cagra.10427s0012, Cagra.10427s0013, Cagra.10427s0022, Cagra.10427s0035, Cagra.1062s0008, Cagra.1062s0013, Cagra.1062s0061, Cagra.10745s0003, Cagra.1080s0020, Cagra.10840s0003, Cagra.10846s0003, Cagra.1085s0009, Cagra.1085s0027, Cagra.1085s0071, Cagra.1085s0077,
Cagra.1090s0002, Cagra.10922s0001, Cagra.1100s0006, Cagra.11075s0001, Cagra.1110s0004, Cagra.1111s0022, Cagra.1111s0023, Cagra.1125s0012, Cagra.1125s0022, Cagra.11298s0002, Cagra.11298s0003, Cagra.1131s0002, Cagra.1131s0003, Cagra.11386s0001, Cagra.11433s0001, Cagra.1148s0012, Cagra.1148s0013, Cagra.11502s0010, Cagra.11546s0014, Cagra.1157s0007, Cagra.11654s0002, Cagra.1177s0001, Cagra.1189s0033, Cagra.1189s0034, Cagra.1189s0036,
Cagra.1189s0045, Cagra.11928s0002, Cagra.1194s0018, Cagra.1194s0029, Cagra.1194s0038, Cagra.1194s0039, Cagra.1194s0040, Cagra.1194s0056, Cagra.1194s0068, Cagra.11978s0001, Cagra.1202s0001, Cagra.12076s0002, Cagra.1209s0005, Cagra.12114s0001, Cagra.1216s0007, Cagra.12206s0001, Cagra.12206s0002, Cagra.1225s0029, Cagra.1225s0048, Cagra.1225s0078, Cagra.1225s0099, Cagra.1225s0111, Cagra.1226s0027, Cagra.1226s0045, Cagra.1226s0055,
Cagra.1226s0069, Cagra.12328s0001, Cagra.12328s0002, Cagra.1232s0006, Cagra.12385s0009, Cagra.12398s0006, Cagra.12428s0003, Cagra.12428s0010, Cagra.12518s0001, Cagra.12518s0002, Cagra.12576s0003, Cagra.12609s0004, Cagra.1261s0006, Cagra.1261s0007, Cagra.1261s0013, Cagra.1261s0019, Cagra.1264s0013, Cagra.1265s0001, Cagra.1268s0009, Cagra.12696s0003, Cagra.1279s0001, Cagra.12801s0002, Cagra.12914s0001, Cagra.13025s0004, Cagra.1305s0019,
Cagra.1305s0032, Cagra.13082s0001, Cagra.13099s0001, Cagra.1310s0014, Cagra.13133s0001, Cagra.13153s0001, Cagra.1317s0007, Cagra.1317s0027, Cagra.1317s0052, Cagra.13237s0001, Cagra.1329s0004, Cagra.13359s0001, Cagra.13365s0007, Cagra.1336s0018, Cagra.13406s0001, Cagra.13596s0006, Cagra.1360s0002, Cagra.1361s0006, Cagra.1364s0008, Cagra.1365s0002, Cagra.1365s0015, Cagra.1365s0033, Cagra.1365s0034, Cagra.1365s0047, Cagra.1365s0092,
Cagra.1365s0093, Cagra.1365s0109, Cagra.1365s0118, Cagra.1365s0126, Cagra.1367s0001, Cagra.1372s0005, Cagra.13766s0001, Cagra.13768s0010, Cagra.1378s0004, Cagra.1383s0016, Cagra.1383s0034, Cagra.1383s0056, Cagra.13895s0001, Cagra.13897s0001, Cagra.1390s0002, Cagra.1390s0003, Cagra.1390s0004, Cagra.1390s0014, Cagra.13923s0001, Cagra.13960s0005, Cagra.1398s0028, Cagra.1398s0039, Cagra.1398s0040, Cagra.14044s0004, Cagra.14151s0003,
Cagra.14151s0004, Cagra.1418s0003, Cagra.1427s0010, Cagra.14341s0002, Cagra.14341s0003, Cagra.14421s0001, Cagra.1443s0020, Cagra.1456s0002, Cagra.14571s0010, Cagra.14642s0001, Cagra.1472s0007, Cagra.14813s0002, Cagra.14813s0005, Cagra.14923s0001, Cagra.14988s0001, Cagra.15017s0005, Cagra.15036s0019, Cagra.15036s0034, Cagra.1504s0055, Cagra.1508s0016, Cagra.1508s0018, Cagra.1508s0019, Cagra.1508s0025, Cagra.1508s0030, Cagra.1508s0076,
Cagra.1508s0078, Cagra.1508s0079, Cagra.1508s0089, Cagra.1508s0098, Cagra.1508s0117, Cagra.1511s0001, Cagra.1511s0010, Cagra.15150s0003, Cagra.15150s0004, Cagra.15171s0002, Cagra.15171s0003, Cagra.1517s0002, Cagra.1517s0023, Cagra.1522s0001, Cagra.1535s0012, Cagra.1536s0011, Cagra.1561s0030, Cagra.1562s0001, Cagra.15669s0001, Cagra.1569s0023, Cagra.1582s0012, Cagra.1582s0014, Cagra.15853s0001, Cagra.1587s0001, Cagra.15951s0001,
Cagra.15997s0001, Cagra.16111s0006, Cagra.16111s0007, Cagra.1618s0005, Cagra.1618s0018, Cagra.16209s0004, Cagra.1626s0004, Cagra.1626s0055, Cagra.16288s0001, Cagra.1629s0022, Cagra.1629s0034, Cagra.1629s0040, Cagra.1629s0049, Cagra.1629s0073, Cagra.1629s0082, Cagra.1632s0011, Cagra.1632s0035, Cagra.1636s0007, Cagra.16402s0001, Cagra.1642s0106, Cagra.16484s0001, Cagra.1655s0004, Cagra.1655s0007, Cagra.1655s0008, Cagra.1655s0023,
Cagra.1657s0003, Cagra.1658s0011, Cagra.1659s0006, Cagra.16662s0001, Cagra.16662s0002, Cagra.16701s0001, Cagra.1670s0007, Cagra.1670s0033, Cagra.1671s0002, Cagra.1671s0009, Cagra.1671s0021, Cagra.1671s0045, Cagra.1671s0057, Cagra.1671s0069, Cagra.1671s0106, Cagra.1671s0151, Cagra.1671s0179, Cagra.1671s0219, Cagra.1671s0237, Cagra.1671s0333, Cagra.1671s0367, Cagra.16771s0006, Cagra.1681s0001, Cagra.1681s0005, Cagra.1696s0029,
Cagra.1696s0030, Cagra.1696s0035, Cagra.1696s0036, Cagra.1714s0011, Cagra.1718s0001, Cagra.1718s0008, Cagra.1718s0018, Cagra.17208s0001, Cagra.1725s0020, Cagra.1725s0110, Cagra.1725s0117, Cagra.1725s0130, Cagra.1725s0133, Cagra.1725s0139, Cagra.17308s0002, Cagra.17308s0005, Cagra.17341s0002, Cagra.1734s0001, Cagra.1735s0008, Cagra.1742s0008, Cagra.1742s0030, Cagra.17470s0001, Cagra.1750s0002, Cagra.1752s0001, Cagra.1777s0026,
Cagra.1777s0034, Cagra.1777s0035, Cagra.17783s0001, Cagra.1782s0001, Cagra.17944s0001, Cagra.18069s0001, Cagra.1822s0011, Cagra.1822s0013, Cagra.1822s0041, Cagra.1822s0048, Cagra.1822s0080, Cagra.1822s0083, Cagra.1826s0001, Cagra.18315s0005, Cagra.18388s0001, Cagra.1838s0013, Cagra.1838s0027, Cagra.1838s0028, Cagra.1838s0029, Cagra.1838s0031, Cagra.18493s0001, Cagra.1850s0011, Cagra.1850s0015, Cagra.1850s0024, Cagra.1850s0036,
Cagra.18565s0001, Cagra.1890s0002, Cagra.1891s0003, Cagra.1891s0018, Cagra.19062s0002, Cagra.1912s0011, Cagra.1914s0008, Cagra.1917s0006, Cagra.1917s0013, Cagra.1945s0008, Cagra.1952s0018, Cagra.1952s0023, Cagra.1952s0026, Cagra.1961s0054, Cagra.1961s0077, Cagra.1961s0082, Cagra.1961s0093, Cagra.1961s0096, Cagra.1968s0010, Cagra.1968s0019, Cagra.1968s0020, Cagra.1968s0030, Cagra.1968s0062, Cagra.1968s0066, Cagra.1968s0069,
Cagra.1968s0086, Cagra.1968s0095, Cagra.1968s0100, Cagra.1968s0112, Cagra.1968s0113, Cagra.1968s0115, Cagra.1968s0137, Cagra.1968s0140, Cagra.1968s0143, Cagra.1968s0148, Cagra.1968s0152, Cagra.19694s0003, Cagra.1972s0003, Cagra.19750s0001, Cagra.19778s0002, Cagra.1986s0006, Cagra.2007s0006, Cagra.2007s0023, Cagra.20132s0005, Cagra.20132s0006, Cagra.2021s0006, Cagra.20454s0001, Cagra.20583s0001, Cagra.20715s0001, Cagra.20753s0001,
Cagra.2093s0001, Cagra.2097s0002, Cagra.2097s0015, Cagra.2097s0026, Cagra.2098s0014, Cagra.2098s0015, Cagra.2098s0037, Cagra.2098s0053, Cagra.2098s0068, Cagra.2098s0082, Cagra.2108s0001, Cagra.2108s0008, Cagra.2117s0013, Cagra.2117s0026, Cagra.2117s0030, Cagra.2117s0033, Cagra.2117s0038, Cagra.2117s0043, Cagra.2117s0050, Cagra.2117s0051, Cagra.2117s0062, Cagra.21181s0002, Cagra.2129s0007, Cagra.21433s0002, Cagra.21528s0001,
Cagra.2175s0017, Cagra.2175s0019, Cagra.2175s0021, Cagra.21766s0001, Cagra.21795s0001, Cagra.2179s0013, Cagra.2179s0024, Cagra.2179s0030, Cagra.2179s0035, Cagra.2181s0011, Cagra.2192s0008, Cagra.2197s0005, Cagra.2197s0043, Cagra.2197s0046, Cagra.2204s0002, Cagra.2213s0005, Cagra.2230s0003, Cagra.2231s0024, Cagra.2233s0002, Cagra.2235s0017, Cagra.2235s0036, Cagra.2236s0019, Cagra.2236s0033, Cagra.2238s0003, Cagra.2238s0008,
Cagra.2238s0027, Cagra.2238s0039, Cagra.2240s0003, Cagra.2240s0015, Cagra.2240s0034, Cagra.2240s0038, Cagra.2240s0039, Cagra.2240s0044, Cagra.2240s0046, Cagra.2248s0025, Cagra.2261s0006, Cagra.2261s0009, Cagra.2281s0021, Cagra.22929s0002, Cagra.23063s0003, Cagra.2306s0025, Cagra.2306s0026, Cagra.23315s0001, Cagra.2337s0009, Cagra.2346s0014, Cagra.2346s0015, Cagra.2350s0020, Cagra.2350s0106, Cagra.2369s0001, Cagra.23712s0001,
Cagra.2374s0015, Cagra.2374s0020, Cagra.2374s0028, Cagra.2374s0047, Cagra.2374s0048, Cagra.2374s0055, Cagra.2374s0064, Cagra.2374s0067, Cagra.23812s0001, Cagra.2383s0009, Cagra.23892s0001, Cagra.23981s0002, Cagra.24093s0001, Cagra.2418s0022, Cagra.2418s0032, Cagra.2420s0009, Cagra.2440s0002, Cagra.24523s0002, Cagra.2453s0002, Cagra.2453s0003, Cagra.2453s0011, Cagra.24647s0001, Cagra.2471s0002, Cagra.2471s0031, Cagra.2471s0032,
Cagra.24836s0001, Cagra.2493s0001, Cagra.2494s0009, Cagra.2494s0012, Cagra.2495s0021, Cagra.2495s0022, Cagra.2495s0025, Cagra.2495s0029, Cagra.25006s0004, Cagra.2515s0003, Cagra.2515s0067, Cagra.2516s0028, Cagra.2519s0007, Cagra.2519s0015, Cagra.2519s0043, Cagra.25238s0001, Cagra.2527s0007, Cagra.25489s0002, Cagra.2564s0031, Cagra.2567s0002, Cagra.25689s0001, Cagra.25738s0001, Cagra.2584s0005, Cagra.25895s0002, Cagra.25917s0002,
Cagra.25917s0003, Cagra.25917s0012, Cagra.2611s0002, Cagra.26151s0001, Cagra.2622s0024, Cagra.2623s0001, Cagra.2623s0002, Cagra.2623s0004, Cagra.2625s0008, Cagra.2625s0023, Cagra.2636s0010, Cagra.2636s0011, Cagra.2641s0008, Cagra.2641s0013, Cagra.26559s0001, Cagra.26726s0001, Cagra.2692s0004, Cagra.2692s0019, Cagra.2692s0031, Cagra.27187s0001, Cagra.27278s0001, Cagra.2736s0001, Cagra.27441s0001, Cagra.2767s0008, Cagra.2774s0006,
Cagra.2776s0012, Cagra.2776s0016, Cagra.2784s0004, Cagra.27949s0001, Cagra.2795s0001, Cagra.28253s0001, Cagra.2848s0013, Cagra.2848s0065, Cagra.2848s0067, Cagra.2848s0068, Cagra.2848s0069, Cagra.2849s0016, Cagra.2849s0017, Cagra.28639s0002, Cagra.28728s0001, Cagra.2882s0005, Cagra.2897s0006, Cagra.2897s0023, Cagra.2897s0024, Cagra.2897s0027, Cagra.2905s0005, Cagra.2925s0015, Cagra.2925s0045, Cagra.2935s0010, Cagra.2937s0004,
Cagra.2961s0012, Cagra.2961s0047, Cagra.2968s0003, Cagra.2969s0007, Cagra.2969s0008, Cagra.2969s0009, Cagra.29743s0002, Cagra.29993s0001, Cagra.30350s0001, Cagra.3060s0002, Cagra.3109s0002, Cagra.3125s0002, Cagra.3126s0017, Cagra.3132s0015, Cagra.3132s0024, Cagra.3132s0025, Cagra.3134s0010, Cagra.3138s0002, Cagra.3160s0003, Cagra.3166s0035, Cagra.3181s0014, Cagra.3181s0019, Cagra.3217s0004, Cagra.3262s0025, Cagra.3271s0001,
Cagra.3271s0009, Cagra.3308s0001, Cagra.3325s0008, Cagra.3346s0029, Cagra.3346s0033, Cagra.3348s0005, Cagra.3348s0006, Cagra.3356s0005, Cagra.3356s0059, Cagra.3356s0060, Cagra.3356s0094, Cagra.3359s0008, Cagra.3371s0001, Cagra.3373s0016, Cagra.3373s0022, Cagra.3373s0042, Cagra.3373s0051, Cagra.3373s0062, Cagra.3375s0003, Cagra.3392s0014, Cagra.3392s0016, Cagra.3392s0021, Cagra.3418s0008, Cagra.3418s0014, Cagra.3427s0002,
Cagra.3427s0004, Cagra.3427s0006, Cagra.3501s0014, Cagra.3501s0029, Cagra.3501s0065, Cagra.3501s0096, Cagra.3501s0110, Cagra.3501s0111, Cagra.3501s0112, Cagra.3501s0157, Cagra.3517s0007, Cagra.3517s0012, Cagra.3517s0023, Cagra.3517s0035, Cagra.3517s0049, Cagra.3527s0003, Cagra.3527s0004, Cagra.3527s0013, Cagra.3527s0061, Cagra.3542s0004, Cagra.3598s0004, Cagra.3628s0002, Cagra.3631s0003, Cagra.3631s0004, Cagra.3631s0008,
Cagra.3631s0009, Cagra.3631s0018, Cagra.3652s0002, Cagra.3675s0008, Cagra.3678s0002, Cagra.3696s0012, Cagra.3706s0009, Cagra.3706s0013, Cagra.3706s0030, Cagra.3744s0009, Cagra.3744s0012, Cagra.3756s0013, Cagra.3782s0006, Cagra.3782s0032, Cagra.3793s0011, Cagra.3802s0005, Cagra.3802s0009, Cagra.3807s0004, Cagra.3807s0046, Cagra.3807s0052, Cagra.3807s0059, Cagra.3821s0003, Cagra.3841s0006, Cagra.3954s0013, Cagra.3954s0015,
Cagra.3954s0024, Cagra.3957s0012, Cagra.3976s0005, Cagra.4003s0005, Cagra.4003s0042, Cagra.4006s0014, Cagra.4006s0033, Cagra.4006s0038, Cagra.4031s0023, Cagra.4031s0029, Cagra.4091s0026, Cagra.4093s0029, Cagra.4137s0006, Cagra.4153s0021, Cagra.4190s0006, Cagra.4190s0011, Cagra.4235s0002, Cagra.4238s0001, Cagra.4238s0002, Cagra.4239s0002, Cagra.4243s0021, Cagra.4247s0002, Cagra.4247s0012, Cagra.4268s0007, Cagra.4273s0003,
Cagra.4273s0006, Cagra.4273s0007, Cagra.4273s0010, Cagra.4306s0017, Cagra.4306s0018, Cagra.4354s0019, Cagra.4354s0020, Cagra.4395s0015, Cagra.4395s0029, Cagra.4395s0030, Cagra.4395s0035, Cagra.4395s0037, Cagra.4395s0038, Cagra.4395s0060, Cagra.4395s0078, Cagra.4395s0102, Cagra.4395s0124, Cagra.4395s0126, Cagra.4395s0135, Cagra.4395s0152, Cagra.4395s0153, Cagra.4395s0157, Cagra.4395s0170, Cagra.4395s0190, Cagra.4395s0210,
Cagra.4395s0212, Cagra.4395s0213, Cagra.4395s0223, Cagra.4396s0019, Cagra.4396s0047, Cagra.4396s0049, Cagra.4396s0054, Cagra.4399s0010, Cagra.4415s0001, Cagra.4440s0013, Cagra.4497s0012, Cagra.4539s0002, Cagra.4553s0005, Cagra.4553s0022, Cagra.4622s0009, Cagra.4622s0012, Cagra.4663s0001, Cagra.4686s0006, Cagra.4701s0010, Cagra.4701s0011, Cagra.4714s0002, Cagra.4727s0001, Cagra.4734s0004, Cagra.4734s0005, Cagra.4808s0001,
Cagra.4845s0004, Cagra.4845s0006, Cagra.4845s0007, Cagra.4849s0002, Cagra.4849s0021, Cagra.4894s0020, Cagra.4909s0034, Cagra.4909s0046, Cagra.4909s0050, Cagra.4936s0002, Cagra.5017s0006, Cagra.5058s0010, Cagra.5059s0001, Cagra.5059s0004, Cagra.5059s0006, Cagra.5070s0010, Cagra.5118s0027, Cagra.5118s0042, Cagra.5131s0005, Cagra.5133s0005, Cagra.5146s0001, Cagra.5163s0009, Cagra.5249s0004, Cagra.5323s0001, Cagra.5333s0001,
Cagra.5346s0002, Cagra.5414s0028, Cagra.5414s0044, Cagra.5414s0063, Cagra.5458s0001, Cagra.5458s0003, Cagra.5478s0003, Cagra.5494s0001, Cagra.5494s0007, Cagra.5494s0020, Cagra.5497s0020, Cagra.5518s0001, Cagra.5527s0002, Cagra.5534s0001, Cagra.5541s0001, Cagra.5588s0017, Cagra.5597s0001, Cagra.5627s0001, Cagra.5627s0002, Cagra.5641s0001, Cagra.5641s0028, Cagra.5641s0029, Cagra.5641s0030, Cagra.5646s0001, Cagra.5647s0042,
Cagra.5742s0014, Cagra.5862s0012, Cagra.5862s0020, Cagra.5954s0001, Cagra.5954s0010, Cagra.5954s0016, Cagra.5996s0002, Cagra.6011s0005, Cagra.6011s0008, Cagra.6011s0024, Cagra.6013s0001, Cagra.6054s0001, Cagra.6066s0005, Cagra.6066s0006, Cagra.6122s0004, Cagra.6133s0011, Cagra.6169s0002, Cagra.6170s0019, Cagra.6170s0020, Cagra.6206s0001, Cagra.6254s0045, Cagra.6372s0011, Cagra.6396s0001, Cagra.6400s0002, Cagra.6420s0004,
Cagra.6431s0002, Cagra.6456s0003, Cagra.6594s0014, Cagra.6617s0004, Cagra.6652s0001, Cagra.6692s0001, Cagra.6722s0001, Cagra.6748s0006, Cagra.6777s0003, Cagra.6788s0002, Cagra.6845s0002, Cagra.6925s0001, Cagra.6942s0033, Cagra.6943s0009, Cagra.6943s0010, Cagra.6943s0022, Cagra.6943s0023, Cagra.6952s0016, Cagra.6952s0017, Cagra.7094s0015, Cagra.7220s0001, Cagra.7254s0016, Cagra.7286s0010, Cagra.7286s0011, Cagra.7286s0012,
Cagra.7352s0007, Cagra.7354s0006, Cagra.7354s0011, Cagra.7354s0012, Cagra.7526s0010, Cagra.7534s0001, Cagra.7592s0001, Cagra.7623s0002, Cagra.7623s0004, Cagra.7623s0005, Cagra.7690s0001, Cagra.7750s0001, Cagra.7865s0004, Cagra.7865s0024, Cagra.7937s0002, Cagra.7999s0002, Cagra.8085s0004, Cagra.8284s0003, Cagra.8372s0001, Cagra.8407s0001, Cagra.8418s0002, Cagra.8452s0003, Cagra.8457s0001, Cagra.8472s0002, Cagra.8477s0009,
Cagra.8563s0002, Cagra.8632s0014, Cagra.8658s0002, Cagra.8807s0005, Cagra.8839s0001, Cagra.8839s0002, Cagra.8940s0001, Cagra.8942s0001, Cagra.8966s0001, Cagra.8996s0011, Cagra.8996s0013, Cagra.9128s0005, Cagra.9217s0020, Cagra.9490s0006, Cagra.9536s0017, Cagra.9559s0005, Cagra.9601s0001, Cagra.9616s0005, Cagra.9701s0002, Cagra.9729s0001, Cagra.9801s0006, Cagra.9801s0022
